ROS detoxification in Enterobacter cloacae ERR2221156
Subsystem of AGORA2 Enterobacter cloacae ERR2221156, a genome-scale metabolic model of Enterobacter cloacae ERR2221156, version 2.01. It holds 3 reactions and 6 genes.

1. Superoxide Dismutase (SPODM), EC 1.15.1.1
   2 proton + 2 superoxide → Hydrogen peroxide + O2  (cytosol)
   Genes: ERR2221156.contigs.RAST.CDS.2453 or ERR2221156.contigs.RAST.CDS.3848 or ERR2221156.contigs.RAST.CDS.3858
   KEGG R00275; MetaNetX MNXR104498

2. hydrogen peroxide reductase (thioredoxin) (THIORDXi), EC 1.11.1.7
   Hydrogen peroxide + Reduced thioredoxin → 2 Water + Oxidized thioredoxin  (cytosol)
   Genes: ERR2221156.contigs.RAST.CDS.1553
   MetaNetX MNXR84323

3. Hydrogen-Peroxide:Hydrogen-Peroxide Oxidoreductase Ec:1.11.1.6 (r0010)
   2 Hydrogen peroxide → 2 Water + O2  (cytosol)
   Genes: ERR2221156.contigs.RAST.CDS.409 or ERR2221156.contigs.RAST.CDS.3757
   MetaNetX MNXR1045

Genes: ERR2221156.contigs.RAST.CDS.2453, ERR2221156.contigs.RAST.CDS.3848, ERR2221156.contigs.RAST.CDS.3858, ERR2221156.contigs.RAST.CDS.1553, ERR2221156.contigs.RAST.CDS.409, ERR2221156.contigs.RAST.CDS.3757